GMP biosynthesis in Mycobacterium ahvazicum

Class: Purine metabolism. Proteins placed by automatic annotation (unreviewed entries).

Other members. Genes: MAAFP003_1052 (A0A2K4Y6I4)
